Organism: Paenibacillus sacheonensis. Proteins placed by automatic annotation (unreviewed entries).

Sub-pathway: L-histidine from 5-phospho-alpha-D-ribose 1-diphosphate
Step 1 of 9: ATP phosphoribosyltransferase (EC 2.4.2.17). Genes: hisG (GT003_31100, A0A7X4YXI1)
  1-(5-phospho-beta-D-ribosyl)-ATP + diphosphate = 5-phospho-alpha-D-ribose 1-diphosphate + ATP [RHEA:18473]
Step 3 of 9: phosphoribosyl-AMP cyclohydrolase (EC 3.5.4.19); phosphoribosyl-ATP diphosphatase (EC 3.6.1.31). Genes: hisI (GT003_31075, A0A7X5C5I5)
  1-(5-phospho-beta-D-ribosyl)-5'-AMP + H2O = 1-(5-phospho-beta-D-ribosyl)-5-[(5-phospho-beta-D-ribosylamino)methylideneamino]imidazole-4-carboxamide [RHEA:20049]
  1-(5-phospho-beta-D-ribosyl)-ATP + H2O = 1-(5-phospho-beta-D-ribosyl)-5'-AMP + diphosphate + H(+) [RHEA:22828]
Step 5 of 9: imidazole glycerol-phosphate synthase (EC 4.3.2.10). Genes: hisF (GT003_31080, A0A7X4YVL1)
  5-[(5-phospho-1-deoxy-D-ribulos-1-ylimino)methylamino]-1-(5-phospho-beta-D-ribosyl)imidazole-4-carboxamide + L-glutamine = D-erythro-1-(imidazol-4-yl)glycerol 3-phosphate + 5-amino-1-(5-phospho-beta-D-ribosyl)imidazole-4-carboxamide + L-glutamate + H(+) [RHEA:24793]
Step 5 of 9: imidazole glycerol-phosphate synthase (EC 4.3.2.10); glutaminase (EC 3.5.1.2). Genes: hisH (GT003_31085, A0A7X4YXI0)
  5-[(5-phospho-1-deoxy-D-ribulos-1-ylimino)methylamino]-1-(5-phospho-beta-D-ribosyl)imidazole-4-carboxamide + L-glutamine = D-erythro-1-(imidazol-4-yl)glycerol 3-phosphate + 5-amino-1-(5-phospho-beta-D-ribosyl)imidazole-4-carboxamide + L-glutamate + H(+) [RHEA:24793]
  L-glutamine + H2O = L-glutamate + NH4(+) [RHEA:15889]
Step 6 of 9: imidazoleglycerol-phosphate dehydratase (EC 4.2.1.19). Genes: hisB (GT003_31090, A0A7X4YVM6)
  D-erythro-1-(imidazol-4-yl)glycerol 3-phosphate = 3-(imidazol-4-yl)-2-oxopropyl phosphate + H2O [RHEA:11040]
Step 7 of 9: histidinol-phosphate transaminase (EC 2.6.1.9). Genes: hisC (GT003_08680, A0A7X5BXW6), hisC (GT003_23190, A0A7X5C0N1)
  L-histidinol phosphate + 2-oxoglutarate = 3-(imidazol-4-yl)-2-oxopropyl phosphate + L-glutamate [RHEA:23744]
Step 8 of 9: histidinol-phosphatase (EC 3.1.3.15). Genes: hisJ (GT003_06065, A0A7X4YLK0), GT003_12145 (A0A7X4YNQ9)
  L-histidinol phosphate + H2O = L-histidinol + phosphate [RHEA:14465]
Step 9 of 9: histidinol dehydrogenase (EC 1.1.1.23). Genes: hisD (GT003_31095, A0A7X4YVP6)
  L-histidinol + 2 NAD(+) + H2O = L-histidine + 2 NADH + 3 H(+) [RHEA:20641]

Not placed at a step:
Other members. Genes: hisZ (GT003_31105, A0A7X4YVQ7)

Pathway: L-histidine biosynthesis (amino-acid biosynthesis) in Paenibacillus sacheonensis.
